Organism: Nicotiana tabacum
Source: PlantRegMap

Genes with the motif in their promoter (1396):
LOC107767992, LOC107786356, LOC107807631, LOC107787046, LOC107815459, LOC107785993, LOC107773037, LOC107790208, LOC107814710, LOC107796303, LOC107767370, LOC107799594, LOC107782512, LOC107811676, LOC107828243, LOC107821358, LOC107766232, LOC107777447, LOC107802968, LOC107794911, LOC107785940, LOC107792857, LOC107769659, LOC107813566, LOC107827363,
LOC107822742, LOC107824625, LOC107791680, LOC107767936, LOC107767856, LOC107808922, LOC107761745, LOC107773805, LOC107813326, LOC107807029, LOC107831014, LOC107775844, LOC107815917, LOC107787359, LOC107759004, LOC107769022, LOC107807424, LOC107830681, LOC107785543, LOC107789691, LOC107777004, LOC107823942, LOC107826368, LOC107774973, LOC107812938,
LOC107812614, LOC107820309, LOC107829400, LOC107803409, LOC107801999, LOC107808301, LOC107776228, LOC107775532, LOC107781322, LOC107812247, LOC107816269, LOC107831560, LOC107814010, LOC107766083, LOC107793438, LOC107803466, LOC107813634, LOC107798295, LOC107805197, LOC107829196, LOC107783808, LOC107786386, LOC107794083, LOC107807754, LOC107826077,
LOC107761308, LOC107819672, LOC107824303, LOC107817504, LOC107810300, LOC107790317, LOC107801157, LOC107829008, LOC107777277, LOC107826845, LOC107813990, LOC107781006, LOC107786245, LOC107806699, LOC107821145, LOC107802288, LOC107759770, TRNAY-GUA, LOC107766216, LOC107828443, LOC107826285, LOC107825228, LOC107799513, LOC107804864, LOC107772181,
LOC107820979, LOC107812751, LOC107817592, LOC107809863, LOC107793153, LOC107826897, LOC107799070, LOC107776312, LOC107772939, LOC107766655, LOC107785303, LOC107810628, LOC107805035, LOC107780371, LOC107772577, LOC107763698, LOC107761782, LOC107788850, LOC107758942, LOC107775886, LOC107780108, LOC107782571, LOC107761923, LOC107800024, LOC107817752,
LOC107781908, LOC107776256, LOC107781689, LOC107796156, LOC107768232, LOC107779884, LOC107831262, LOC107762901, LOC107801068, LOC107776037, LOC107808757, LOC107769791, LOC107822388, LOC107812179, LOC107763655, LOC107770049, LOC107823601, LOC107769977, LOC107774086, LOC107819225, LOC107824745, LOC107765606, LOC107808611, LOC107832774, LOC107830214,
LOC107767842, LOC107812098, LOC107794052, LOC107824853, LOC107820060, LOC107811737, LOC107782555, LOC107787714, LOC107772616, LOC107806352, LOC107780355, LOC107802434, LOC107778095, LOC107829476, LOC107761609, LOC107797095, LOC107811234, LOC107808841, LOC107767338, LOC107784373, LOC107828891, LOC107831677, LOC107807158, LOC107810285, LOC107788675,
LOC107792874, LOC107802170, LOC107806695, LOC107789717, LOC107803451, LOC107827755, LOC107788032, TRNAS-GCU, LOC107764534, LOC107821493, LOC107802013, LOC107805485, LOC107782235, LOC107769442, LOC107810298, LOC107769346, TRNAL-AAG, LOC107826567, LOC107802246, LOC107818069, LOC107764919, LOC107818276, LOC107786584, LOC107802061, LOC107824604,
LOC107786988, LOC107799048, LOC107814989, LOC107819220, LOC107759541, LOC107778876, LOC107761511, LOC107776394, LOC107788803, LOC107812431, LOC107790466, LOC107831921, LOC107803837, LOC107774773, LOC107827454, LOC107824616, LOC107808454, LOC107784655, LOC107826732, LOC107826685, LOC107785984, LOC107793362, LOC107801313, orf105, LOC107802126,
LOC107792500, LOC107772234, LOC107765770, LOC107776321, LOC107809091, LOC107768563, LOC107762502, LOC107831461, LOC107815149, LOC107774361, LOC107775705, LOC107782832, LOC107768039, LOC107786293, LOC107782146, LOC107818359, LOC107795208, LOC107759416, LOC107807431, LOC107771813, LOC107811823, LOC107803009, LOC107773227, LOC107778094, LOC107832471,
LOC107784720, LOC107832736, LOC107768404, LOC107813362, LOC107810682, LOC107786588, LOC107774500, LOC107791475, LOC107782554, LOC107759522, LOC107823280, LOC107783879, LOC107798879, LOC107779243, LOC107798531, LOC107798607, LOC107817481, LOC107794608, LOC107813028, LOC107787390, LOC107826324, LOC107821362, LOC107780645, LOC107822060, LOC107819291,
LOC107766563, LOC107766698, LOC107790080, LOC107771544, LOC107832535, LOC107776365, LOC107780308, LOC107802201, LOC107832070, LOC107774216, LOC107759919, LOC107769862, LOC107793142, LOC107783407, LOC107822016, LOC107804144, LOC107819987, LOC107827859, LOC107827819, LOC107779548, LOC107829857, LOC107824527, LOC107803229, LOC107825688, LOC107800230,
LOC107804882, LOC107781296, LOC107761245, LOC107810112, LOC107769066, LOC107787093, LOC107762548, LOC107771066, LOC107771260, LOC107815976, LOC107780623, LOC107775865, LOC107778767, LOC107788953, LOC107796814, LOC107796438, LOC107778857, LOC107788660, LOC107814762, LOC107830918, LOC107773526, LOC107798153, LOC107780374, LOC107801359, LOC107770126,
LOC107773641, LOC107784363, LOC107807662, LOC107803444, LOC107764594, LOC107779432, LOC107777224, LOC107808279, LOC107765362, LOC107769081, LOC107777980, LOC107818452, TRNAQ-CUG, LOC107805681, LOC107759568, LOC107795436, LOC107801057, LOC107811994, LOC107779191, LOC107814567, LOC107821288, LOC107782171, LOC107806432, LOC107769574, LOC107820374,
LOC107772126, LOC107816784, LOC107818143, LOC107821112, LOC107832095, LOC107802992, LOC107773569, LOC107767905, LOC107778992, LOC107813779, LOC107781623, LOC107819717, LOC107803379, LOC107794541, LOC107785636, LOC107793431, LOC107803501, LOC107766670, LOC107831604, LOC107775659, LOC107791232, LOC107803789, LOC107819020, LOC107760762, LOC107767237,
LOC107796441, LOC107763333, LOC107788662, LOC107762259, LOC107773262, LOC107791775, LOC107766763, LOC107823359, LOC107816647, LOC107828844, LOC107780715, LOC107827567, LOC107765478, LOC107806326, LOC107776640, LOC107804300, LOC107779907, LOC107832495, LOC107789149, LOC107799511, LOC107824406, LOC107769071, LOC107762646, LOC107811019, LOC107775545,
LOC107801935, LOC107805122, LOC107789503, LOC107813864, LOC107805903, LOC107779835, LOC107761333, LOC107759445, LOC107775850, LOC107823466, LOC107830060, LOC107790377, LOC107788914, LOC107768067, LOC107817197, LOC107806354, LOC107764891, LOC107791551, LOC107788965, LOC107789514, LOC107798245, LOC107801325, LOC107760214, LOC107801770, LOC107831513,
LOC107785463, LOC107807477, LOC107763049, LOC107786587, LOC107815104, LOC107822828, LOC107792307, LOC107776898, LOC107802838, LOC107786229, LOC107826660, LOC107787233, LOC107787228, LOC107826161, LOC107806236, LOC107791308, LOC107807987, LOC107796543, LOC107761326, LOC107768546, LOC107812009, LOC107785589, LOC107793780, LOC107791664, LOC107830487,
LOC107765176, LOC107782719, LOC107765433, LOC107802214, LOC107794340, LOC107797288, LOC107796360, LOC107796412, LOC107777232, LOC107793507, LOC107804839, LOC107780933, LOC107776885, LOC107809785, LOC107804652, LOC107763997, LOC107814726, LOC107824547, LOC107809300, LOC107807195, LOC107767316, LOC107811040, LOC107813782, LOC107769540, LOC107767049,
LOC107767540, LOC107817595, LOC107827209, LOC107807028, LOC107825597, LOC107793039, LOC107832731, LOC107797130, LOC107820432, LOC107798936, LOC107792059, LOC107770427, LOC107825426, LOC107794255, LOC107814845, LOC107820582, LOC107759737, LOC107797758, LOC107781384, LOC107783371, LOC107778171, LOC107805441, LOC107798987, LOC107832091, LOC107806016,
LOC107810801, LOC107780184, LOC107776764, LOC107782245, LOC107814903, LOC107829356, LOC107800089, LOC107809939, LOC107804837, LOC107782520, LOC107761601, LOC107812020, LOC107814708, LOC107823413, LOC107804092, LOC107822517, LOC107790872, LOC107788196, LOC107775096, LOC107819498, LOC107761172, LOC107825171, LOC107794928, LOC107771549, LOC107789411,
LOC107794115, LOC107763569, LOC107808474, LOC107765105, LOC107799942, LOC107809989, LOC107780869, LOC107776343, LOC107788503, TRNAV-UAC, LOC107764211, LOC107774404, LOC107829414, LOC107765657, LOC107793013, LOC107774972, LOC107830972, LOC107817917, LOC107811233, LOC107805185, LOC107805657, LOC107814100, LOC107785642, LOC107800424, LOC107827902,
LOC107806443, LOC107762057, LOC107805451, LOC107828669, LOC107776537, LOC107779852, LOC107810063, LOC107793892, LOC107816356, LOC107820487, LOC107791002, LOC107805310, LOC107822660, LOC107800589, LOC107813775, LOC107796246, LOC107810039, LOC107812216, LOC107807074, LOC107763604, LOC107771270, LOC107768111, LOC107775628, LOC107806911, LOC107799277,
LOC107808457, LOC107785347, LOC107804348, LOC107776852, LOC107808867, LOC107819520, LOC107797483, LOC107769194, LOC107783706, LOC107762237, LOC107832575, LOC107797562, LOC107791489, LOC107787165, LOC107827701, LOC107783070, LOC107760999, LOC107775020, LOC107800724, LOC107781631, LOC107806170, LOC107771188, LOC107764768, LOC107763794, LOC107808973,
LOC107771903, LOC107781840, LOC107786922, LOC107787090, LOC107795920, LOC107787305, LOC107797912, LOC107792486, LOC107801248, LOC107790594, LOC107815312, LOC107807397, LOC107795336, LOC107816105, LOC107774226, LOC107793794, LOC107814227, LOC107812513, LOC107792575, LOC107825536, LOC107802831, LOC107799395, LOC107783514, LOC107764042, LOC107804465,
LOC107793565, LOC107808404, LOC107803205, LOC107820569, LOC107820084, LOC107810035, LOC107831498, LOC107765685, LOC107816678, LOC107774284, LOC107832056, LOC107762881, LOC107812164, LOC107813073, LOC107812376, LOC107812095, LOC107826035, LOC107814948, LOC107776076, LOC107762012, LOC107766172, LOC107798669, LOC107804488, LOC107778603, LOC107784171,
LOC107829867, LOC107792298, LOC107827045, LOC107783311, LOC107794639, TRNAN-GUU, LOC107775864, LOC107829220, LOC107821560, LOC107795470, LOC107830633, LOC107801461, LOC107766490, LOC107810250, LOC107777047, LOC107791453, LOC107781616, LOC107825320, LOC107810024, LOC107772586, LOC107781808, LOC107779090, LOC107771197, LOC107832708, LOC107807116,
LOC107800256, LOC107791514, LOC107780356, LOC107790707, LOC107769903, LOC107799522, LOC107830303, LOC107813185, LOC107812193, LOC107777478, LOC107790908, LOC107784466, LOC107806785, LOC107817285, LOC107818009, LOC107829523, LOC107784868, LOC107805923, LOC107824397, LOC107802658, LOC107765244, LOC107800183, LOC107779271, LOC107789783, LOC107808855,
LOC107816502, LOC107814765, LOC107777848, LOC107824509, LOC107818169, LOC107799320, LOC107820764, LOC107761096, LOC107819039, LOC107783424, LOC107822616, LOC107779854, LOC107809398, LOC107800771, LOC107817118, LOC107804374, LOC107812527, LOC107792831, LOC107809049, LOC107774794, LOC107831079, LOC107794017, LOC107831648, LOC107759334, LOC107759556,
LOC107790296, LOC107782076, LOC107800702, LOC107803284, LOC107830735, LOC107800733, LOC107817359, LOC107769083, LOC107763594, LOC107808068, LOC107804845, LOC107831844, LOC107802085, LOC107767769, LOC107785687, LOC107811918, LOC107796380, LOC107761045, LOC107819597, LOC107783086, LOC107823796, LOC107764314, LOC107813486, LOC107828512, LOC107789992,
LOC107775390, LOC107818634, LOC107812578, LOC107778789, LOC107791023, LOC107762505, LOC107777994, LOC107798184, LOC107826769, LOC107797888, LOC107831470, LOC107786279, LOC107786494, LOC107767159, LOC107805583, LOC107795239, LOC107786378, LOC107793557, LOC107810600, LOC107779515, LOC107764022, LOC107780990, LOC107826919, LOC107820834, LOC107821127,
LOC107795627, LOC107822595, LOC107781282, LOC107797603, LOC107795121, LOC107816421, LOC107770530, LOC107802511, LOC107759576, LOC107780486, LOC107789624, LOC107761503, LOC107785639, LOC107779840, LOC107811677, LOC107765706, LOC107820359, LOC107807657, LOC107779415, LOC107825117, LOC107773234, LOC107762803, LOC107759340, LOC107794411, LOC107771413,
LOC107770781, LOC107828210, LOC107783335, LOC107793993, LOC107825229, LOC107771041, LOC107776851, LOC107782062, LOC107782348, LOC107769859, LOC107800637, LOC107771277, LOC107797604, LOC107802931, LOC107799287, LOC107824170, LOC107806608, LOC107813759, LOC107792467, LOC107806400, LOC107830751, LOC107779902, LOC107812507, LOC107804328, TRNAP-AGG,
LOC107822024, LOC107770481, LOC107772048, LOC107827863, LOC107760226, LOC107816382, LOC107811943, LOC107777399, LOC107783491, LOC107785117, LOC107792480, LOC107830305, LOC107824475, LOC107825504, LOC107794617, LOC107766844, LOC107792322, LOC107784002, LOC107808403, LOC107783958, LOC107797197, LOC107811380, LOC107772235, LOC107796500, LOC107763703,
LOC107772521, LOC107829735, LOC107816366, LOC107823625, LOC107828497, LOC107776743, LOC107761481, TRNAF-GAA, LOC107794567, LOC107825961, LOC107775861, LOC107789161, LOC107820071, LOC107832580, LOC107776491, LOC107818993, LOC107809408, LOC107812690, LOC107763994, LOC107811984, LOC107827761, LOC107762701, LOC107824932, LOC107789959, LOC107771760,
LOC107784452, LOC107807666, LOC107823226, LOC107778346, LOC107826885, LOC107778968, LOC107807305, LOC107813976, LOC107787673, LOC107809384, LOC107822577, LOC107797909, LOC107802864, LOC107777118, LOC107799851, LOC107802647, LOC107824938, LOC107772214, LOC107783581, LOC107814017, LOC107787163, LOC107767590, LOC107795044, LOC107813996, LOC107825038,
LOC107800572, LOC107772107, LOC107770248, LOC107827241, LOC107819203, LOC107813673, LOC107805724, LOC107773691, LOC107796078, LOC107813630, LOC107793188, LOC107785854, LOC107777800, LOC107831323, LOC107785260, LOC107828156, LOC107773440, LOC107799498, LOC107830793, LOC107788511, LOC107827603, LOC107792888, LOC107827290, LOC107770744, LOC107781280,
LOC107771756, TRNAK-UUU, LOC107765526, LOC107781939, LOC107829892, LOC107789922, LOC107811610, LOC107761421, LOC107804911, LOC107815068, LOC107769557, LOC107772045, LOC107759150, LOC107831766, LOC107789804, LOC107761514, LOC107782829, LOC107801632, LOC107773585, LOC107806124, LOC107798351, LOC107781793, LOC107823775, LOC107765391, LOC107794802,
LOC107795639, LOC107807735, LOC107763695, LOC107769747, LOC107782378, LOC107792814, LOC107791040, LOC107818150, LOC107818640, LOC107816705, LOC107828381, LOC107773899, LOC107779087, LOC107766165, LOC107771262, LOC107782036, LOC107795383, LOC107797906, LOC107798432, LOC107814415, LOC107763291, LOC107771158, LOC107830290, LOC107812129, LOC107781236,
LOC107790218, LOC107791570, LOC107763851, LOC107780948, LOC107812691, LOC107809310, LOC107771183, LOC107786939, LOC107792666, LOC107825563, LOC107812955, LOC107786828, LOC107823513, LOC107829475, LOC107779027, LOC107817780, LOC107794008, LOC107830150, LOC107830875, LOC107804301, LOC107814836, LOC107779024, LOC107796079, LOC107831280, LOC107799619,
LOC107805214, LOC107822848, LOC107767652, LOC107785218, LOC107782056, LOC107809053, LOC107813003, LOC107760373, LOC107770844, LOC107785103, LOC107769587, LOC107770640, LOC107811785, LOC107771936, LOC107832836, orf214, LOC107805134, LOC107765372, LOC107795058, LOC107807621, TRNAC-GCA, LOC107794642, LOC107799341, LOC107759501, LOC107796586,
LOC107829495, LOC107762308, LOC107764546, LOC107815962, LOC107803158, LOC107821816, LOC107767180, LOC107808783, LOC107826283, LOC107822111, LOC107784761, LOC107827956, LOC107790987, LOC107830874, LOC107819587, LOC107800729, LOC107760010, LOC107825636, LOC107764692, LOC107768517, LOC107827644, LOC107789587, LOC107766464, LOC107823729, LOC107810941,
LOC107832167, LOC107784585, LOC107772030, LOC107768075, LOC107816347, LOC107781442, LOC107831363, LOC107806100, LOC107790173, LOC107817929, LOC107823949, LOC107793358, LOC107763462, LOC107821283, LOC107801214, LOC107795478, LOC107793804, LOC107791081, LOC107770378, LOC107761944, LOC107791629, LOC107814821, LOC107811021, LOC107761867, LOC107799305,
LOC107808374, LOC107788283, LOC107774389, LOC107822322, LOC107802820, LOC107780004, LOC107771355, LOC107775182, LOC107830344, LOC107796611, LOC107808696, LOC107805727, LOC107761921, LOC107797246, LOC107805575, LOC107817731, LOC107811697, LOC107764745, LOC107825921, LOC107824737, LOC107806196, LOC107778893, LOC107819009, LOC107762427, LOC107772844,
LOC107787236, LOC107803397, LOC107786593, LOC107811722, LOC107785688, LOC107765046, LOC107790883, LOC107811763, LOC107806714, LOC107764699, LOC107822470, LOC107784372, LOC107802127, LOC107811376, LOC107823516, LOC107768832, LOC107815696, LOC107797265, LOC107771196, LOC107804881, LOC107803535, LOC107790579, LOC107769258, LOC107765656, LOC107787640,
LOC107809455, LOC107778667, LOC107785540, LOC107812671, LOC107799843, LOC107799378, LOC107767581, LOC107810284, LOC107823486, LOC107786381, LOC107767359, LOC107813600, LOC107812177, LOC107782126, LOC107795118, LOC107822039, LOC107806821, LOC107786327, LOC107796337, LOC107790074, LOC107829009, LOC107820018, LOC107772287, LOC107775135, LOC107771088,
LOC107777732, LOC107804961, LOC107775567, LOC107813314, LOC107777425, LOC107767674, LOC107770224, LOC107771312, LOC107792737, LOC107822929, TRNAR-ACG, LOC107832778, LOC107771464, LOC107762471, LOC107824500, LOC107803116, LOC107788928, LOC107776866, LOC107807344, LOC107794655, LOC107803858, LOC107824400, LOC107786943, LOC107819931, LOC107789300,
LOC107802566, LOC107766439, LOC107812151, LOC107762768, LOC107768883, LOC107775543, LOC107821593, LOC107782463, LOC107766438, LOC107783841, LOC107778562, LOC107777223, LOC107808353, LOC107775144, LOC107787717, LOC107763786, LOC107816465, LOC107812472, LOC107764384, LOC107770870, LOC107810632, LOC107783378, LOC107799889, LOC107791829, LOC107778475,
LOC107791128, LOC107761959, LOC107827552, LOC107770932, LOC107764000, LOC107780055, LOC107772135, LOC107808673, LOC107798068, LOC107775379, LOC107762919, LOC107792602, LOC107763011, LOC107821026, LOC107808349, LOC107802895, LOC107827569, LOC107815807, LOC107823362, LOC107806242, LOC107798106, LOC107784485, LOC107824318, LOC107805360, LOC107801859,
LOC107818243, LOC107780729, LOC107773144, LOC107763582, LOC107782653, LOC107791755, LOC107812305, LOC107804036, LOC107806132, LOC107809102, LOC107794046, LOC107785315, LOC107795380, LOC107781467, LOC107818832, LOC107790090, LOC107770765, LOC107820656, LOC107780651, LOC107804745, LOC107829967, LOC107808682, LOC107785660, LOC107781632, LOC107762117,
LOC107810151, LOC107773731, LOC107803568, LOC107786807, LOC107766170, LOC107806441, LOC107792555, LOC107791684, LOC107797451, LOC107776733, LOC107799984, LOC107780379, LOC107813622, LOC107763502, LOC107777694, LOC107760318, LOC107814920, LOC107796000, LOC107801023, LOC107804635, LOC107789740, LOC107815728, LOC107831441, LOC107779578, LOC107761882,
LOC107819885, LOC107785756, LOC107767352, LOC107788629, LOC107777271, LOC107820116, LOC107809739, LOC107776657, LOC107828640, LOC107818488, LOC107770800, LOC107821487, LOC107779213, LOC107782515, LOC107763420, LOC107824193, LOC107778497, LOC107774596, LOC107812892, LOC107810921, LOC107811232, LOC107769377, LOC107825101, LOC107771320, LOC107769256,
LOC107806833, LOC107796385, LOC107780385, LOC107801575, LOC107777153, LOC107795870, LOC107762333, LOC107761242, LOC107818149, LOC107830416, LOC107807714, LOC107814743, LOC107771717, LOC107800887, LOC107811203, LOC107775549, LOC107808472, LOC107772326, LOC107774557, LOC107784267, LOC107800081, LOC107816965, LOC107777759, LOC107802459, LOC107814967,
LOC107809506, LOC107764365, TRNAP-UGG, LOC107816211, LOC107784723, LOC107794500, LOC107761332, LOC107790802, LOC107772911, LOC107786328, LOC107762048, LOC107789699, LOC107819927, rpl16, LOC107808147, LOC107798869, LOC107801169, LOC107763176, LOC107782951, LOC107817096, LOC107782984, LOC107821484, LOC107823752, LOC107776431, LOC107817612,
LOC107795017, LOC107826250, LOC107810865, LOC107804873, LOC107778441, LOC107788114, LOC107765420, LOC107770117, LOC107802031, LOC107784988, LOC107832841, LOC107792692, LOC107798841, LOC107792448, LOC107830379, LOC107814577, LOC107807541, LOC107794524, LOC107763218, LOC107808579, LOC107784404, LOC107818361, LOC107777697, LOC107777181, LOC107773930,
LOC107817539, LOC107821774, LOC107818991, LOC107806172, LOC107763885, LOC107768826, LOC107803455, LOC107776447, LOC107795109, LOC107773762, LOC107777798, LOC107796397, LOC107824544, LOC107793054, LOC107780061, LOC107810739, LOC107764537, LOC107788366, LOC107783933, LOC107795882, LOC107823603

Regulon: LOC107783350 targets
